Protein modification > phosphorylation > protein serine/threonine phosphatase superfamily > PPP Fe-Zn-dependent phosphatase families > PP2A-class  phosphatase complexes > catalytic component C
Glycine max, MapMan bin assignment (MapMan store resource 533)

Identifier: 18.4.25.1.2.5
Parent bin: Protein modification > phosphorylation > protein serine/threonine phosphatase superfamily > PPP Fe-Zn-dependent phosphatase families > PP2A-class  phosphatase complexes

Genes assigned to this bin (10):
LOC100775812 LOC100807329 LOC100798408 LOC100782279 LOC100817449 LOC100783950 LOC100794029 LOC100784312 LOC100812326 LOC100801108
